PpGpp biosynthesis in Geodermatophilus poikilotrophus

Class: Purine metabolism. Proteins placed by automatic annotation (unreviewed entries).

Sub-pathway: ppGpp from GTP
Step 1 of 2: GTP diphosphokinase (EC 2.7.6.5). Genes: SAMN04488546_1052 (A0A1I0B0H7)
  GTP + ATP = guanosine 3'-diphosphate 5'-triphosphate + AMP [RHEA:22088]
